Organism: Eucalyptus grandis
Source: MapMan bin assignment (MapMan 3, Phytozome 201)

Genes assigned to this bin (1):
- hexanol

MapMan bin: lipid metabolism
Identifier: 11.1035
Parent bin: lipid metabolism
